Organism: Populus trichocarpa
Source: MapMan bin assignment (PLAZA 5.0)

Protein factor (2):
- LOC18109761 (U2 small nuclear ribonucleoprotein A')
- LOC7477768 (U2 small nuclear ribonucleoprotein A')

Protein (2):
LOC7489161, LOC7465430

U2AF auxiliary factor heterodimer (8):
LOC7494732, LOC18100077, LOC7473154, LOC7456807, LOC18103001, LOC18099301, LOC7474543, LOC18097994

Protein factor (2):
- LOC18104685 (U2 small nuclear ribonucleoprotein B'' 2)
- LOC112325212 (U2 small nuclear ribonucleoprotein B'' 2)

Factor 3A complex (6):
- LOC7489842 (splicing factor SF3a60 homolog)
- LOC18100124 (uncharacterized LOC18100124)
- LOC7453827 (splicing factor SF3a60 homolog)
- LOC18106260 (uncharacterized LOC18106260)
- LOC7462542 (probable splicing factor 3A subunit 1)
- LOC7486391 (probable splicing factor 3A subunit 1)

Factor 3B complex (12):
LOC7454882, LOC7457908, LOC7458613, LOC7461262, LOC7461689, LOC7463876, LOC7467542, LOC7473156, LOC7475394, LOC7485563, LOC7490813, Potri.005G125300

Factor (5):
- LOC7496780 (PHD finger-like domain-containing protein 5A)
- LOC7475012 (PHD finger-like domain-containing protein 5A)
- LOC7475011 (PHD finger-like domain-containing protein 5A)
- LOC127903864 (PHD finger-like domain-containing protein 5A)
- Potri.008G028300

Factor (1):
LOC18098370

Factor (2):
- LOC7467944 (J domain-containing protein spf31)
- LOC7489328 (uncharacterized LOC7489328)

Factor (2):
- LOC7463792 (DNA-damage-repair/toleration protein DRT111, chloroplastic)
- LOC7487570 (DNA-damage-repair/toleration protein DRT111, chloroplastic)

Factor (2):
LOC18094025, LOC7465495

MapMan bin: RNA processing > pre-mRNA splicing > U2-type-intron-specific major spliceosome > U2 small nuclear ribonucleoprotein particle (snRNP)
Identifier: 16.2.1.2
Parent bin: RNA processing > pre-mRNA splicing > U2-type-intron-specific major spliceosome
Child terms with annotated genes: RNA processing > pre-mRNA splicing > U2-type-intron-specific major spliceosome > U2 small nuclear ribonucleoprotein particle (snRNP) > protein factor (U2A) (2); RNA processing > pre-mRNA splicing > U2-type-intron-specific major spliceosome > U2 small nuclear ribonucleoprotein particle (snRNP) > snRNP-associated protein (SR140) (2); RNA processing > pre-mRNA splicing > U2-type-intron-specific major spliceosome > U2 small nuclear ribonucleoprotein particle (snRNP) > U2AF pre-RNA splicing auxiliary factor heterodimer (8); RNA processing > pre-mRNA splicing > U2-type-intron-specific major spliceosome > U2 small nuclear ribonucleoprotein particle (snRNP) > protein factor (U2B) (2); RNA processing > pre-mRNA splicing > U2-type-intron-specific major spliceosome > U2 small nuclear ribonucleoprotein particle (snRNP) > splicing factor 3A complex (6); RNA processing > pre-mRNA splicing > U2-type-intron-specific major spliceosome > U2 small nuclear ribonucleoprotein particle (snRNP) > splicing factor 3B complex (12); RNA processing > pre-mRNA splicing > U2-type-intron-specific major spliceosome > U2 small nuclear ribonucleoprotein particle (snRNP) > pre-mRNA splicing factor (PHF5) (5); RNA processing > pre-mRNA splicing > U2-type-intron-specific major spliceosome > U2 small nuclear ribonucleoprotein particle (snRNP) > pre-mRNA splicing factor (SPF30) (1); RNA processing > pre-mRNA splicing > U2-type-intron-specific major spliceosome > U2 small nuclear ribonucleoprotein particle (snRNP) > pre-mRNA splicing factor (SPF31) (2); RNA processing > pre-mRNA splicing > U2-type-intron-specific major spliceosome > U2 small nuclear ribonucleoprotein particle (snRNP) > pre-mRNA splicing factor (SFPS/DRT111) (2); RNA processing > pre-mRNA splicing > U2-type-intron-specific major spliceosome > U2 small nuclear ribonucleoprotein particle (snRNP) > pre-mRNA splicing factor (SF1) (2)
